scopoletin biosynthesis

Organism: Micromonas pusilla CCMP1545
Source: MpusillaCyc enzyme list, placed on PMN pathways by enzyme name (computationally predicted pathway/genome database)

Reaction steps:
1. S-adenosyl-L-methionine + (E)-caffeoyl-CoA => H+ + feruloyl-CoA + S-adenosyl-L-homocysteine (EC 2.1.1.104; CAFFEOYL-COA-O-METHYLTRANSFERASE-RXN)
   enzyme: caffeoyl-CoA O-methyltransferase, encoded by GM1.4294_G
2. feruloyl-CoA + 2-oxoglutarate + dioxygen => 6'-hydroxyferuloyl-CoA + succinate + CO2 (EC 1.14.11; RXN-12349)
   no enzyme is linked to this step in the database
3. 6'-hydroxyferuloyl-CoA => scopoletin + coenzyme A (RXN-12350; spontaneous)

Genes (1): GM1.4294_G

Identifier: PWY-6792
Pathway class: Coumarins Biosynthesis
Linked pathways: (E)-caffeoyl-CoA -> phenylpropanoid biosynthesis
Evidence in the reference record: experimental
References: PMID 18547395

Summary (from the reference record of this pathway):
Scopoletin (7-hydroxy-6-methoxy coumarin) is a hydroxycoumarin. It is found in a number of plant species including Arabidopsis, cassava, sweet potato, sunflower, cotton and tobacco [PMID 19004461, 18547395]. Scopoletin is thought to be involved in plant defense responses. In tobacco, accumulation of scopoletin was shown to strongly correlate with tobacco mosaic virus-induced localized acquired resistance [PMID 12060240]. Scopoletin was indicated to have many pharmacological effects as well, such as antidepressant [PMID 20599906], anti-arthritic [PMID 21078410], anti-gastro-esophageal inflammatory [PMID 21163341], potential in ameliorate insulin resistance [PMID 20886413], and potential in treatment of hypertriglyceridemia [PMID 17786283]. In addition, it was also shown to have antitermite activity [PMID 20563628]. The biosynthesis pathway leading to scopoletin in plants is still largely unclear. Genetic and biochemical evidence in Arabidopsis supports that, in this plant, scopoletin is derived from feruloyl-CoA, not ferulate [PMID 18547395] as previously thought. A 2-oxoglutarate-dependent dioxygenase is responsible for the ortho-hydroxylation of feruloyl-CoA, an important branch point from lignin biosynthesis. Ortho-hydroxylation of the feruloyl-CoA aromatic ring is followed by trans-cis isomerization of the side chain, and subsequent lactonization to close the ring and yield scopoletin. The mechanism of the E-Z isomerization step in the biosynthesis of coumarins varies between genera or even species, for being either light-dependent photoisomerization or light-independent enzyme catalyzed isomerization [PMID 19004461]. It is not clear what mechanism is involved in the above depicted scopoletin biosynthesis pathway in Arabidopsis.
